Phosphatidylglycerol biosynthesis in Rossellomorea marisflavi

Class: Phospholipid metabolism. Proteins placed by automatic annotation (unreviewed entries).

Sub-pathway: phosphatidylglycerol from CDP-diacylglycerol
Step 1 of 2: CDP-diacylglycerol--glycerol-3-phosphate 1-phosphatidyltransferase (EC 2.7.8.5). Genes: AF331_06165 (A0A0M0GRD7)
  a CDP-1,2-diacyl-sn-glycerol + sn-glycerol 3-phosphate = a 1,2-diacyl-sn-glycero-3-phospho-(1'-sn-glycero-3'-phosphate) + CMP + H(+) [RHEA:12593]
